Organism: Kitasatospora aureofaciens. Proteins placed by automatic annotation (unreviewed entries).

Sub-pathway: D-glyceraldehyde 3-phosphate and glycerone phosphate from D-glucose
Step 2 of 4: glucose-6-phosphate isomerase (EC 5.3.1.9). Genes: pgi (HS99_0021885, A0A1E7NBZ2)
  alpha-D-glucose 6-phosphate = beta-D-fructose 6-phosphate [RHEA:11816]
Step 3 of 4: 6-phosphofructokinase (EC 2.7.1.11). Genes: pfkA (HS99_0038025, A0A1E7MZV0), pfkA (HS99_0021060, A0A1E7ND40)
  beta-D-fructose 6-phosphate + ATP = beta-D-fructose 1,6-bisphosphate + ADP + H(+) [RHEA:16109]
Step 4 of 4: fructose-bisphosphate aldolase (EC 4.1.2.13). Genes: HS99_0024195 (A0A1E7NBA4)
  beta-D-fructose 1,6-bisphosphate = D-glyceraldehyde 3-phosphate + dihydroxyacetone phosphate [RHEA:14729]

Sub-pathway: D-glyceraldehyde 3-phosphate from glycerone phosphate
Step 1 of 1: triose-phosphate isomerase (EC 5.3.1.1). Genes: tpiA (HS99_0015560, A0A1E7MW78)
  D-glyceraldehyde 3-phosphate = dihydroxyacetone phosphate [RHEA:18585]

Sub-pathway: pyruvate from D-glyceraldehyde 3-phosphate
Step 2 of 5: phosphoglycerate kinase (EC 2.7.2.3). Genes: pgk (HS99_0015555, A0A1E7MW88)
  (2R)-3-phosphoglycerate + ATP = (2R)-3-phospho-glyceroyl phosphate + ADP [RHEA:14801]
Step 3 of 5: phosphoglycerate mutase (2,3-diphosphoglycerate-dependent) (EC 5.4.2.11); phosphoglycerate mutase (2,3-diphosphoglycerate-independent) (EC 5.4.2.12). Genes: gpmA (HS99_0022900, A0A1E7NBJ6)
  (2R)-2-phosphoglycerate = (2R)-3-phosphoglycerate [RHEA:15901]
Step 4 of 5: phosphopyruvate hydratase (EC 4.2.1.11). Genes: eno (HS99_0035745, A0A1E7N186)
  (2R)-2-phosphoglycerate = phosphoenolpyruvate + H2O [RHEA:10164]
Step 5 of 5: pyruvate kinase (EC 2.7.1.40). Genes: HS99_0006815 (A0A1E7N4K7), HS99_0026910 (A0A1E7N878)
  pyruvate + ATP = phosphoenolpyruvate + ADP + H(+) [RHEA:18157]

Pathway: glycolysis (carbohydrate degradation) in Kitasatospora aureofaciens.
